PS > lightreaction > cytochrome b6/f > apocytochrome f (CYF)
Eucalyptus grandis, MapMan bin assignment (MapMan 3, Phytozome 201)

Identifier: 1.1.3.4
Parent bin: PS > lightreaction > cytochrome b6/f

Genes assigned to this bin (3):
- EUGRSUZ_E01113
- EUGRSUZ_I02540
- EUGRSUZ_E02606
